Methylglyoxal Metabolism in Desulfocarbo indianensis SCBM
Subsystem of EMBL GEMs Desulfocarbo indianensis SCBM, a genome-scale metabolic model of Desulfocarbo indianensis SCBM. It holds 4 reactions and 3 genes.
The model file names no subsystems; reactions are grouped by the subsystem or pathway that their identifiers have in BiGG, VMH, KEGG or MetaCyc, so a group may be only a fragment of its pathway.

reaction | equation | compartment | EC | gene rule | PMID
Hydroxyacylglutathione hydrolase | H2O + (R)-S-Lactoylglutathione => Reduced glutathione + H+ + D-Lactate | cytosol | 3.1.2.6 | WP_049676741.1 | -
Lacaldehyde reductase (R-propane-1,2-diol forming) | H+ + D-Lactaldehyde + Nicotinamide adenine dinucleotide - reduced <=> (R)-Propane-1,2-diol + Nicotinamide adenine dinucleotide | cytosol | 1.1.1.77 | - | -
Methylglyoxal synthase | Dihydroxyacetone phosphate => Methylglyoxal + Phosphate | cytosol | 4.2.3.3 | none (spontaneous) | -
Aldose reductase (methylglyoxal) | H+ + Methylglyoxal + Nicotinamide adenine dinucleotide phosphate - reduced => Acetol + Nicotinamide adenine dinucleotide phosphate | cytosol | 1.1.1.- | WP_049674691.1 or WP_049677418.1 | -